A KEGG organism pathway
Organism: Dichomitus squalens (Eukaryotes > Fungi > Basidiomycetes > Agaricomycetes)
Genes are placed on KEGG's reference pathway by orthology. The organism may not use every step.

[Reactions]
D-erythro-3-Methylmalate <=> 2-Oxobutanoate. 2-Oxobutanoate + CO2 + NADH + H+ <=> D-erythro-3-Methylmalate + NAD+ (R00994, EC 1.1.1.85). Catalysed by 3-isopropylmalate dehydrogenase: DICSQDRAFT_85316.
Pyruvate => (S)-2-Acetolactate. (S)-2-Acetolactate + CO2 <=> 2 Pyruvate (R00226, EC 2.2.1.6). Catalysed by acetolactate synthase I/II/III large subunit: DICSQDRAFT_132353; acetolactate synthase I/III small subunit: DICSQDRAFT_91925.

The pathway described above: C5-Branched dibasic acid metabolism - Dichomitus squalens
KEGG pathway dsq00660
Class: Metabolism > Carbohydrate metabolism
